Path2Models BMID000000140327: Sulfur metabolism
Organism: Acyrthosiphon pisum
5 reactions and 5 genes.
The model assigns no subsystems; reactions are grouped by the KEGG pathway of their KEGG reaction, so a group may be only a fragment of its pathway. Arrows are two-way because the pipeline did not curate directions.

- H(+) + 3'-phosphoadenosine-5'-phosphosulfate + ADP ⇌ adenosine 5'-phosphosulfate + ATP in the intracellular. ATP:adenylylsulfate 3'-phosphotransferase (EC 2.7.1.25), encoded by LOC100168550 or 100168716 or LOC100571805 or LOC100160824 or LOC100161239.
- H(+) + ATP + sulfate ⇌ diphosphate(3-) + adenosine 5'-phosphosulfate in the intracellular. ATP:sulfate adenylyltransferase (EC 2.7.7.4), encoded by LOC100168550 or 100168716 or LOC100571805.
- H2O + 3'-phosphoadenosine-5'-phosphosulfate ⇌ adenosine 5'-phosphosulfate + phosphate in the intracellular. 3'-Phospho-5'-adenylyl sulfate 3'-phosphohydrolase (EC 3.1.3.7), encoded by LOC100160824 or LOC100161239 or LOC100168550 or 100168716 or LOC100571805.
- H(+) + sulfate + ADP ⇌ adenosine 5'-phosphosulfate + phosphate in the intracellular. ADP:sulfate adenylyltransferase (EC 2.7.7.5), encoded by LOC100168550 or 100168716 or LOC100571805.
- H2O + adenosine 5'-phosphosulfate ⇌ 2 H(+) + AMP + sulfate in the intracellular. Adenylylsulfate sulfohydrolase (EC 3.6.2.1), encoded by LOC100168550 or 100168716 or LOC100571805.

Genes: LOC100168550, 100168716, LOC100571805, LOC100160824, LOC100161239